# Fluorobenzoate degradation - Shewanella baltica OS195
KEGG pathway sbn00364
Organism: Shewanella baltica OS195 (Prokaryotes > Bacteria > other Gammaproteobacteria > Shewanella)
Genes are placed on KEGG's reference pathway by orthology. The organism may not use every step.
Class: Metabolism > Xenobiotics biodegradation and metabolism

[Reactions]
5-Fluoromuconolactone => 2-Maleylacetate. 5-Fluoromuconolactone + H2O <=> 2-Maleylacetate + Hydrofluoric acid (R08120, EC 3.1.1.45). Catalysed by carboxymethylenebutenolidase: Sbal195_3630.
4-Fluoromuconolactone => 2-Maleylacetate. 4-Fluoromuconolactone + H2O <=> 2-Maleylacetate + Hydrofluoric acid (R08121, EC 3.1.1.45). Catalysed by carboxymethylenebutenolidase: Sbal195_3630.
